Ribosome - Sagittula sp. MA-2
KEGG pathway sagz03010
Organism: Sagittula sp. MA-2 (Prokaryotes > Bacteria > Alphaproteobacteria > Sagittula)
Projected from a reference pathway through KEGG orthologs, so not all of it need apply to this organism.
Class: Genetic Information Processing > Translation

[Genes]
QNI11_00020: 23S ribosomal RNA [K01980]
QNI11_14075: 23S ribosomal RNA [K01980]
rrf (QNI11_00025): (GenBank) 5S ribosomal RNA [K01985]
rrf (QNI11_14070): (GenBank) 5S ribosomal RNA [K01985]
rpsA (QNI11_02795): (GenBank) 30S ribosomal protein S1 [K02945]
rpsB (QNI11_09875): (GenBank) 30S ribosomal protein S2 [K02967]
rpsC (QNI11_00555): (GenBank) 30S ribosomal protein S3 [K02982]
rpsD (QNI11_18330): (GenBank) 30S ribosomal protein S4 [K02986]
rpsE (QNI11_00645): (GenBank) 30S ribosomal protein S5 [K02988]
rpsF (QNI11_07725): (GenBank) 30S ribosomal protein S6 [K02990]
rpsG (QNI11_00500): (GenBank) 30S ribosomal protein S7 [K02992]
rpsH (QNI11_00630): (GenBank) 30S ribosomal protein S8 [K02994]
rpsI (QNI11_11390): (GenBank) 30S ribosomal protein S9 [K02996]
rpsJ (QNI11_00515): (GenBank) 30S ribosomal protein S10 [K02946]
rpsK (QNI11_00705): (GenBank) 30S ribosomal protein S11 [K02948]
rpsL (QNI11_00495): (GenBank) 30S ribosomal protein S12 [K02950]
rpsM (QNI11_00710): (GenBank) 30S ribosomal protein S13 [K02952]
rpsN (QNI11_00625): (GenBank) 30S ribosomal protein S14 [K02954]
rpsO (QNI11_04220): (GenBank) 30S ribosomal protein S15 [K02956]
rpsP (QNI11_19925): (GenBank) 30S ribosomal protein S16 [K02959]
rpsQ (QNI11_00605): (GenBank) 30S ribosomal protein S17 [K02961]
rpsR (QNI11_07720): (GenBank) 30S ribosomal protein S18 [K02963]
rpsS (QNI11_00545): (GenBank) 30S ribosomal protein S19 [K02965]
rpsT (QNI11_21635): (GenBank) 30S ribosomal protein S20 [K02968]
rpsU (QNI11_19775): (GenBank) 30S ribosomal protein S21 [K02970]
rplA (QNI11_00445): (GenBank) 50S ribosomal protein L1 [K02863]
rplB (QNI11_00540): (GenBank) 50S ribosomal protein L2 [K02886]
rplC (QNI11_00520): (GenBank) 50S ribosomal protein L3 [K02906]
rplD (QNI11_00525): (GenBank) 50S ribosomal protein L4 [K02926]
rplE (QNI11_00620): (GenBank) 50S ribosomal protein L5 [K02931]
rplF (QNI11_00635): (GenBank) 50S ribosomal protein L6 [K02933]
rplI (QNI11_07715): (GenBank) 50S ribosomal protein L9 [K02939]
rplJ (QNI11_00455): (GenBank) 50S ribosomal protein L10 [K02864]
rplK (QNI11_00440): (GenBank) 50S ribosomal protein L11 [K02867]
rplL (QNI11_00460): (GenBank) 50S ribosomal protein L7/L12 [K02935]
rplM (QNI11_11395): (GenBank) 50S ribosomal protein L13 [K02871]
rplN (QNI11_00610): (GenBank) 50S ribosomal protein L14 [K02874]
rplO (QNI11_00730): (GenBank) 50S ribosomal protein L15 [K02876]
rplP (QNI11_00560): (GenBank) 50S ribosomal protein L16 [K02878]
rplQ (QNI11_00695): (GenBank) 50S ribosomal protein L17 [K02879]
rplR (QNI11_00640): (GenBank) 50S ribosomal protein L18 [K02881]
rplS (QNI11_19960): (GenBank) 50S ribosomal protein L19 [K02884]
rplT (QNI11_18275): (GenBank) 50S ribosomal protein L20 [K02887]
QNI11_10855: 50S ribosomal protein L21 [K02888]
rplV (QNI11_00550): (GenBank) 50S ribosomal protein L22 [K02890]
QNI11_00530: 50S ribosomal protein L23 [K02892]
rplX (QNI11_00615): (GenBank) 50S ribosomal protein L24 [K02895]
QNI11_06040: 50S ribosomal protein L25/general stress protein Ctc [K02897]
rpmA (QNI11_10850): (GenBank) 50S ribosomal protein L27 [K02899]
rpmB (QNI11_17150): (GenBank) 50S ribosomal protein L28 [K02902]
rpmC (QNI11_00600): (GenBank) 50S ribosomal protein L29 [K02904]
rpmD (QNI11_00650): (GenBank) 50S ribosomal protein L30 [K02907]
rpmE (QNI11_19965): (GenBank) 50S ribosomal protein L31 [K02909]
rpmF (QNI11_11095): (GenBank) 50S ribosomal protein L32 [K02911]
rpmG (QNI11_07020): (GenBank) 50S ribosomal protein L33 [K02913]
rpmH (QNI11_00820): (GenBank) 50S ribosomal protein L34 [K02914]
rpmI (QNI11_18280): (GenBank) 50S ribosomal protein L35 [K02916]
ykgO (QNI11_03930): (GenBank) type B 50S ribosomal protein L36 [K02919]
